MapMan bin: Protein homeostasis > ubiquitin-proteasome system > 26S proteasome > 20S core particle > alpha-type components
Species: Populus trichocarpa
Database: MapMan bin assignment (PLAZA 5.0)
Identifier: 19.2.5.1.1
Parent bin: Protein homeostasis > ubiquitin-proteasome system > 26S proteasome > 20S core particle
Child terms with annotated genes: Protein homeostasis > ubiquitin-proteasome system > 26S proteasome > 20S core particle > alpha-type components > component alpha type-1 (3); Protein homeostasis > ubiquitin-proteasome system > 26S proteasome > 20S core particle > alpha-type components > component alpha type-2 (2); Protein homeostasis > ubiquitin-proteasome system > 26S proteasome > 20S core particle > alpha-type components > component alpha type-3 (2); Protein homeostasis > ubiquitin-proteasome system > 26S proteasome > 20S core particle > alpha-type components > component alpha type-4 (2); Protein homeostasis > ubiquitin-proteasome system > 26S proteasome > 20S core particle > alpha-type components > component alpha type-5 (2); Protein homeostasis > ubiquitin-proteasome system > 26S proteasome > 20S core particle > alpha-type components > component alpha type-6 (2); Protein homeostasis > ubiquitin-proteasome system > 26S proteasome > 20S core particle > alpha-type components > component alpha type-7 (2)

Protein homeostasis > ubiquitin-proteasome system > 26S proteasome > 20S core particle > alpha-type components > component alpha type-1 (3):
LOC18100319, LOC7472490, LOC7484640

Protein homeostasis > ubiquitin-proteasome system > 26S proteasome > 20S core particle > alpha-type components > component alpha type-2 (2):
- LOC7476723 (proteasome subunit alpha type-2-A)
- LOC7482208 (proteasome subunit alpha type-2-A)

Protein homeostasis > ubiquitin-proteasome system > 26S proteasome > 20S core particle > alpha-type components > component alpha type-3 (2):
- LOC7453711 (proteasome subunit alpha type-4)
- LOC7458487 (proteasome subunit alpha type-4)

Protein homeostasis > ubiquitin-proteasome system > 26S proteasome > 20S core particle > alpha-type components > component alpha type-4 (2):
- LOC7470397 (proteasome subunit alpha type-7)
- LOC7494252 (proteasome subunit alpha type-7)

Protein homeostasis > ubiquitin-proteasome system > 26S proteasome > 20S core particle > alpha-type components > component alpha type-5 (2):
- LOC18094673 (proteasome subunit alpha type-5)
- LOC7470748 (proteasome subunit alpha type-5)

Protein homeostasis > ubiquitin-proteasome system > 26S proteasome > 20S core particle > alpha-type components > component alpha type-6 (2):
LOC7471943, LOC7477623

Protein homeostasis > ubiquitin-proteasome system > 26S proteasome > 20S core particle > alpha-type components > component alpha type-7 (2):
- LOC7488180 (proteasome subunit alpha type-3)
- LOC7472985 (proteasome subunit alpha type-3)
